D-gluconate degradation in Trichinella murrelli

Class: Carbohydrate acid metabolism. Proteins placed by automatic annotation (unreviewed entries).

Member: gluconokinase (EC 2.7.1.12). Genes: idnk (T05_1849, A0A0V0U4Z9)
  D-gluconate + ATP = 6-phospho-D-gluconate + ADP + H(+) [RHEA:19433]
